Propanoyl-CoA degradation in Haemonchus contortus

Class: Metabolic intermediate metabolism. Proteins placed by automatic annotation (unreviewed entries).

Sub-pathway: succinyl-CoA from propanoyl-CoA
Step 1 of 3: propionyl-CoA carboxylase (EC 6.4.1.3). Genes: A0A7I5E751
  propanoyl-CoA + hydrogencarbonate + ATP = (S)-methylmalonyl-CoA + ADP + phosphate + H(+) [RHEA:23720]
  butanoyl-CoA + hydrogencarbonate + ATP = (2S)-ethylmalonyl-CoA + ADP + phosphate + H(+) [RHEA:59520]
